83262.18 (emmamglass/ProbioticsAndWomensHealth), a genome-scale metabolic model of Mycobacteroides immunogenum: subsystems with one or two reactions
The model file names no subsystems; reactions are grouped by the subsystem or pathway that their identifiers have in BiGG, VMH, KEGG or MetaCyc, so a group may be only a fragment of its pathway.
The model names genes by KEGG entries, such as azm:DM194_15555. These are probably homologs, not this organism's own genes.

beta-alanine biosynthesis II
1. Propionate--Coa Ligase (rxn28089_c), EC 6.2.1.1, 6.2.1.17
   ATP + CoA + Propionate → Propionyl-CoA + PPi + AMP + H+  (cytosol)
   Genes: azm:DM194_15555 or lok:Loa_02491 or miz:BAB75_02675 or llm:llmg_0627

pyruvate fermentation to acetate and lactate I
1. Pyruvate Dehydrogenase (rxn30418_c), EC 1.2.1.-, 1.2.1.M10, 1.2.4.1
   NAD + CoA + Pyruvate ⇌ NADH + CO2 + Acetyl-CoA  (cytosol)
   Genes: miz:BAB75_10145 or pleo:OHA_2_00076 or cgh:CGC50_04720 or miz:BAB75_27355 or miz:BAB75_27360 or lil:LA_2115 or miz:BAB75_27365 or nag:AArcMg_1569 or cthm:CFE_2278 or vmo:VMUT_1161 or mcg:GL4_0110 or miz:BAB75_23650

superpathway of seleno-compound metabolism
1. O3-Acetyl-L-serine acetate-lyase (adding hydrogen sulfide) (rxn35480_c), EC 2.5.1.47
   O-Acetyl-L-serine + Selenide ⇌ Selenocysteine + Acetate  (cytosol)
   Genes: nfa:PNF1_240 or miz:BAB75_02565 or pfla:Pflav_073950

Aminoacyl-tRNA biosynthesis
1. Glu-Trna(Gln):L-Glutamine Amido-Ligase(Adp-Forming) (rxn10534_c), EC 6.3.5.7
   Glu-tRNA(Gln) + H2O + ATP + L-Glutamine ⇌ Gln-tRNA(Gln) + ADP + Phosphate + L-Glutamate + H+  (cytosol)
   Genes: miz:BAB75_17765 or miz:BAB75_25075 or miz:BAB75_17810 or miz:BAB75_17805
2. Asp-tRNA(Asn):L-glutamine amido-ligase (ADP-forming) (rxn11595_c), EC 6.3.5.6
   Asn-tRNA(Asn) + ADP + Phosphate + L-Glutamate + 2 H+ ⇌ Asp-tRNA(Asn) + H2O + ATP + L-Glutamine  (cytosol)
   Genes: miz:BAB75_17765 or miz:BAB75_25075 or miz:BAB75_17810 or miz:BAB75_17805

sulfide oxidation III (persulfide dioxygenase)
1. S-sulfanylglutathione:oxygen oxidoreductase (rxn14050_c), EC 1.13.11.18
   S-Sulfanylglutathione + H2O + O2 → GSH + H+ + Sulfite  (cytosol)
   Genes: hyr:BSY239_289 or mpsy:CEK71_05820

superpathway of cytosolic glycolysis (plants), pyruvate dehydrogenase and TCA cycle
1. 2-Oxoglutarate dehydrogenase complex (rxn17745_c), EC 1.2.1.M9, 1.2.4.2, 1.8.1.4
   NAD + CoA + 2-Oxoglutarate ⇌ NADH + CO2 + Succinyl-CoA  (cytosol)
   Genes: cgh:CGC50_04720 or bsd:BLASA_3982 or lil:LA_2115 or miz:BAB75_10590 or cthm:CFE_2278 or mcg:GL4_0110 or miz:BAB75_23650

Ether lipid metabolism
1. R07385 (rxn33140_c), EC 3.1.4.4
   Plasmenylethanolamine + H2O ⇌ Aminoethanol + 2-Acyl-1-(1-alkenyl)-sn-glycero-3-phosphate + H+  (cytosol)
   Genes: eba:ebA6946
2. Plasmenylethanolamine ethanolamine phosphohydrolase (rxn31520_c), EC 3.1.4.3
   H2O + Plasmenylethanolamine ⇌ 1-Alkenyl-2-acylglycerol + H+ + Phosphoethanolamine  (cytosol)
   Genes: miz:BAB75_03395

Biosynthesis of vancomycin group antibiotics
1. rxn04480 (rxn04480_c)
   Pyridoxamine phosphate + dTDP 1-ester with (6R)-5,6-dihydro-4-hydroxy-6-methyl-5-oxo-2H-pyran ⇌ Pyridoxal phosphate + dTDP-3-amino-2,3,6-trideoxy-D-threo-hexopyranos-4-ulose  (cytosol)
   Genes: kab:B7C62_31175
2. rxn04476 (rxn04476_c)
   dTDP-3-amino-2,3,6-trideoxy-D-threo-hexopyranos-4-ulose + S-Adenosyl-L-methionine → dTDP-3-amino-2,3,6-trideoxy-C-methyl-D-erythro-hexopyranos-4-ulose + S-Adenosyl-homocysteine + H+  (cytosol)
   Genes: sfi:SFUL_5278 or ahm:TL08_05820

unsaturated, even numbered fatty acid beta-oxidation
1. Atech2 (rxn32636_c), EC 4.2.1.119, 4.2.1.17, 4.2.1.55
   3-Hydroxybutanoyl-CoA ⇌ H2O + Crotonyl-CoA  (cytosol)
   Genes: miz:BAB75_25805 or miz:BAB75_06480 or miz:BAB75_05700 or miz:BAB75_23835 or miz:BAB75_16780 or miz:BAB75_22875 or miz:BAB75_06470 or miz:BAB75_05145 or miz:BAB75_03650 or miz:BAB75_08070 or miz:BAB75_27050 or dih:G7047_23800 or miz:BAB75_04680 or miz:BAB75_22735 or miz:BAB75_14815 or dex:HWD60_13890 or miz:BAB75_22025 or amq:AMETH_3171 or myv:G155_11180 or mmv:MYCMA_2135 or miz:BAB75_17855 or miz:BAB75_26670 or miz:BAB75_04670 or miz:BAB75_25895

Atrazine degradation
1. 4-(Ethylamino)-2-Hydroxy-6-(Isopropylamino)-1,3,5-Triazine Ethylaminohydrolase (rxn03845_c), EC 3.5.4.43, 3.5.99.3
   Hydroxyatrazine + H2O + H+ ⇌ N-Isopropylammelide + Ethylamine  (cytosol)
   Genes: ssm:Spirs_1220
2. 4-(Ethylamino)-2-Hydroxy-6-(Isopropylamino)-1,3,5-Triazine Ethylaminohydrolase (rxn07177_c), EC 3.5.99.3
   2-Chloro-4-hydroxy-6-amino-1,3,5-triazine + H2O ⇌ Ammelide + H+ + Cl-  (cytosol)
   Genes: ssm:Spirs_1220

molybdenum cofactor biosynthesis
1. ATP:molybdopterin adenylyltransferase (rxn16574_c), EC 2.7.7.75
   Molybdopterin + ATP ⇌ 5'-O-{[({[(5aR,8R,9aR)-2-amino-4-oxo-6-sulfanyl-7-sulfido-3,5,5a,8,9a,10-hexahydro-4H-pyrano[3,2-g]pteridin-8-yl]methoxy}phosphinato)oxy]phosphinato}adenosine + PPi  (cytosol)
   Genes: toc:Toce_0276 or rpne:NCTC8284_03738
2. Adenylyl-Molybdopterin:Molybdate Molybdate Transferase (Amp-Forming) (rxn16583_c), EC 2.10.1.1
   Molybdate + 5'-O-{[({[(5aR,8R,9aR)-2-amino-4-oxo-6-sulfanyl-7-sulfido-3,5,5a,8,9a,10-hexahydro-4H-pyrano[3,2-g]pteridin-8-yl]methoxy}phosphinato)oxy]phosphinato}adenosine + H+ ⇌ Mo-molybdopterin + H2O + AMP  (cytosol)
   Genes: miz:BAB75_05795 or ncy:NOCYR_4271 or miz:BAB75_03820 or iva:Isova_2221 or aai:AARI_04680

S-methyl-5'-thioadenosine degradation III
1. S-Methyl-5'-Thioadenosine Amidohydrolase (rxn16503_c), EC 3.5.4.31
   5-Methylthioadenosine + H2O + H+ ⇌ 5'-Deoxy-5'-methylthioinosine + NH3  (cytosol)
   Genes: alv:Alvin_1990 or cub:BJK06_04250 or ssal:SPISAL_03340 or six:BSY16_5157

rebeccamycin biosynthesis
1. 4'-demethylrebeccamycin D-glucose-lyase (rxn16412_c), EC 4.3.3.5
   1,11-dichloro-12-(beta-D-glucopyranosyl)-12,13-dihydro-5H-indolo[2,3-a]pyrrolo[3,4-c]carbazole-5,7(6H)-dione + H2O ⇌ Dichloroarcyriaflavin A + beta-D-Glucose  (cytosol)
   Genes: ag:BAC10673

Polycyclic aromatic hydrocarbon degradation
1. Phthalate,NADH:oxygen oxidoreductase (4,5-hydroxylating) (rxn02593_c), EC 1.14.12.7
   Phthalate + NADH + O2 + H+ → Phthalate-4,5-cis-dihydrodiol + NAD  (cytosol)
   Genes: masw:AM586_27430
2. 1-Hydroxy-2-Naphthoate,Nadh:Oxygen Oxidoreductase (2-Hydroxylating, Decarboxylating) (rxn03906_c), EC 1.14.13.1, 1.14.13.135
   1-Hydroxy-2-naphthoate + NADH + O2 + 2 H+ → 1,2-Naphthalenediol + H2O + NAD + CO2  (cytosol)
   Genes: cid:P73_3884 or bgq:X265_37745 or miz:BAB75_05645 or pig:EGT29_00785 or miz:BAB75_17745

D-Arginine and D-ornithine metabolism
1. D-Threo-2,4-Diaminopentanoate:Nadp+ Oxidoreductase(Deaminating) (rxn02931_c), EC 1.4.1.12
   2,4-Diaminopentanoate + H2O + NADP ⇌ 2-Amino-4-oxopentanoate + NADPH + NH3 + H+  (cytosol)
   Genes: miz:BAB75_26115 or miz:BAB75_01570 or miz:BAB75_05545
2. D-threo-2,4-diaminopentanoate:NAD+ oxidoreductase (deaminating) (rxn02930_c), EC 1.4.1.12
   H2O + NAD + 2,4-Diaminopentanoate ⇌ NADH + NH3 + H+ + 2-Amino-4-oxopentanoate  (cytosol)
   Genes: miz:BAB75_26115 or miz:BAB75_01570 or miz:BAB75_05545

N-Glycan biosynthesis
1. Dolichyl-phosphate beta-glucosyltransferase (rxn31867_c), EC 2.4.1.117
   Dolichyl phosphate + UDP-glucose + H+ ⇌ Dolichyl beta-D-glucosyl phosphate + UDP  (cytosol)
   Genes: micb:MicB006_2030
2. GDPmannose:dolichyl-phosphate O-beta-D-mannosyltransferase (rxn05918_c), EC 2.4.1.83
   H+ + GDP-mannose + Dolichyl phosphate ⇌ Dolichyl phosphate D-mannose + GDP  (cytosol)
   Genes: pyw:PYWP30_00685 or mba:Mbar_A1132 or miz:BAB75_11820

Lipoic acid metabolism
1. octanoyl-[acp]:protein N6-octanoyltransferase (rxn07580_c), EC 2.3.1.181
   Apoprotein + Octanoyl-ACP ⇌ Protein N6-(octanoyl)lysine + H+ + ACP  (cytosol)
   Genes: miz:BAB75_10580

Carbon fixation in photosynthetic organisms
1. Transketolase, Putative (rxn31366_c), EC 2.2.1.1
   D-fructose-6-phosphate + Glyceraldehyde3-phosphate ⇌ D-Xylulose5-phosphate + D-Erythrose4-phosphate  (cytosol)
   Genes: apv:Apar_0129 or miz:BAB75_15505 or miz:BAB75_15500 or miz:BAB75_14935
2. Sedoheptulose 1,7-Bisphosphate D-Glyceraldehyde-3-Phosphate-Lyase (rxn31868_c), EC 4.1.2.-, 4.1.2.13
   Glycerone-phosphate + D-Erythrose4-phosphate ⇌ Sedoheptulose 1,7-bisphosphate  (cytosol)
   Genes: miz:BAB75_24405

cyanate degradation
1. Carbonic acid hydro-lyase (rxn37640_c), EC 4.2.1.1
   H+ + H2CO3 ⇌ H2O + CO2  (cytosol)
   Genes: miz:BAB75_02840 or miz:BAB75_17175 or mrm:A7982_13556 or mbd:MEBOL_006903 or miz:BAB75_16660 or azi:AzCIB_0428 or miz:BAB75_03415 or miz:BAB75_23645 or afs:AFR_33170

Ethylbenzene degradation
1. R05506 (rxn33363_c), EC 2.3.1.-, 2.3.1.16
   Benzoyl acetyl-CoA + CoA ⇌ Acetyl-CoA + Benzoyl-CoA  (cytosol)
   Genes: miz:BAB75_18875 or miz:BAB75_10050 or miz:BAB75_05340 or miz:BAB75_02415

Butirosin and neomycin biosynthesis
1. FMNH2:NAD+ oxidoreductase (rxn03974_c), EC 1.5.1.-, 1.5.1.29, 1.5.1.39
   NAD + FMNH2 ⇌ NADH + FMN + H+  (cytosol)
   Genes: lde:LDBND_1905 or erz:ER308_20105
2. FMN reductase (rxn13939_c), EC 1.5.1.-, 1.5.1.29, 1.5.1.38
   NADPH + FMN + H+ ⇌ NADP + FMNH2  (cytosol)
   Genes: erz:ER308_20105

Synthesis and degradation of ketone bodies
1. 3-Hydroxybutanoate:Nad+ Oxidoreductase, Glyoxysome (rxn34633_c), EC 1.1.1.30
   (R)-3-Hydroxybutanoate + NAD ⇌ Acetoacetate + NADH + H+  (cytosol)
   Genes: jal:BZG29_08045
2. Hydroxymethylglutaryl Coenzyme A Lyase (rxn27937_c), EC 4.1.3.4
   HMG-CoA → Acetyl-CoA + Acetoacetate  (cytosol)
   Genes: miz:BAB75_26180

Puromycin biosynthesis
1. R05677 (rxn25582_c)
   N-Acetylpuromycin + H2O ⇌ Puromycin + Acetate  (cytosol)
   Genes: ag:CAA63158
2. rxn03942 (rxn03942_c), EC 2.3.-.-
   N6,N6,O-Trimethylpuromycin-5'-phosphate + Acetyl-CoA → N-Acetyl-N6,N6,O-tridemethylpuromycin-5'-phosphate + CoA + H+  (cytosol)
   Genes: ag:AAA64928

Novobiocin biosynthesis
1. rxn07151 (rxn07151_c)
   L-Prolyl-[pcp] + FAD ⇌ 2-Pyrroline-2-carboxyl-[pcp] + H+ + FADH2  (cytosol)
   Genes: vga:BSQ33_17325

Phosphonate and phosphinate metabolism
1. acetyl-CoA:demethylphosphinothricin N-acetyltransferase (rxn14043_c), EC 2.3.1.-, 2.3.1.183
   Demethylphosphinothricin + Acetyl-CoA ⇌ CoA + H+ + N-Adpt  (cytosol)
   Genes: sxi:SXIM_43020
2. N-acetyldemethylphosphinothricin:L-alanine:L-alanine ligase(AMP-forming) (rxn13979_c)
   N-Adpt + H2O + 3 ATP + 2 L-Alanine ⇌ N-Acetyldemethylphosphinothricin tripeptide + 3 PPi + 3 AMP + 6 H+  (cytosol)
   Genes: ag:CAJ14037 or ag:CAJ14039

enterobacterial common antigen biosynthesis
1. Udp-N-Acetyl-D-Glucosamine:Undecaprenyl-Phosphate N-Acetyl-D-Glucosamine Phosphotransferase (rxn08040_c), EC 2.7.8.33
   UDP-N-acetylglucosamine + Undecaprenylphosphate ⇌ Undecaprenyl diphospho N-acetyl-glucosamine + UMP  (cytosol)
   Genes: miz:BAB75_07805

Dioxin degradation
1. Salicylate Nadh Oxygen Oxidoreductase 1 Hydroxylating Decarboxylating (rxn31404_c), EC 1.14.13.1
   NADH + O2 + 2 H+ + SALC → H2O + NAD + CO2 + Catechol  (cytosol)
   Genes: cid:P73_3884 or bgq:X265_37745 or miz:BAB75_05645 or pig:EGT29_00785 or miz:BAB75_17745

phenazine-1-carboxylate biosynthesis
1. (2S)-2-Amino-4-Deoxychorismate:L-Glutamate Aminotransferase (rxn13801_c), EC 2.6.1.86
   L-Glutamine + Chorismate ⇌ 2-amino-2-deoxyisochorismic acid + L-Glutamate  (cytosol)
   Genes: mste:MSTE_00260 or miz:BAB75_02020

Glycosphingolipid biosynthesis - ganglio series
1. N-Acetyl-D-galactosaminyl-(N-acetylneuraminyl)-D-galactosyl-D- glucosylceramide N-acetylhexosaminohydrolase (rxn15478_c), EC 3.2.1.52
   GM2 + H2O ⇌ N-Acetyl-beta-D-galactosamine + GM3  (cytosol)
   Genes: sst:SSUST3_0785

methanol oxidation to carbon dioxide
1. S-(Hydroxymethyl)Mycothiol:Nad+ Oxidoreductase (rxn15991_c), EC 1.1.1.306
   (1S,2R,3R,4S,5S,6R)-2,3,4,5,6-pentahydroxycyclohexyl 2-{[N-acetyl-S-(hydroxymethyl)-L-cysteinyl]amino}-2-deoxy-alpha-D-glucopyranoside + NAD ⇌ S-Formylmycothiol + NADH + H+  (cytosol)
   Genes: miz:BAB75_10070 or bfa:Bfae_21860

bile acid 7alpha-dehydroxylation
1. 7alpha,12alpha-dihydroxy-3-oxochol-4-enoate hydro-lyase (rxn05066_c), EC 4.2.1.106
   7alpha,12alpha-Dihydroxy-3-oxochol-4-enoate → 12alpha-Hydroxy-3-oxochola-4,6-dienoate + H2O  (cytosol)
   Genes: ag:AAC45413

acetyl-CoA fermentation to butanoate II
1. (S)-3-Hydroxybutanoyl-CoA:NADP+ oxidoreductase (rxn03861_c), EC 1.1.1.157, 1.1.1.36
   3-Hydroxybutanoyl-CoA + NADP ⇌ NADPH + H+ + Acetoacetyl-CoA  (cytosol)
   Genes: miz:BAB75_04455 or miz:BAB75_23485

Biosynthesis of type II polyketide backbone
1. R09259 (rxn16119_c)
   3,5,7,9,11,13,15-Heptaoxo-hexadecanoyl-[acp] ⇌ 7,9,12-Octaketide intermediate 1  (cytosol)
   Genes: mau:Micau_4017

citrate lyase activation
1. Atp:3'-Dephospho-Coa 5-Triphosphoribosyltransferase (rxn09320_c), EC 2.4.2.52, 2.7.8.25
   ATP + Dephospho-CoA ⇌ 2'-(5''-triphosphoribosyl)-3'-dephospho-CoA + Adenine  (cytosol)
   Genes: auh:AWM75_07060

L-lysine degradation VI
1. L-Lysine:2-oxoglutarate 6-aminotransferase (rxn00317_c), EC 2.6.1.36
   2-Oxoglutarate + L-Lysine ⇌ L-Glutamate + 2-Aminoadipate 6-semialdehyde  (cytosol)
   Genes: miz:BAB75_20855

L-methionine biosynthesis IV (archaea)
1. rxn41427_c, EC 2.8.1.m
   2 Reduced-ferredoxins + 3 H+ + H2S + L-Aspartate4-semialdehyde ⇌ 2 Oxidized-ferredoxins + H2O + Homocysteine  (cytosol)

capsaicin biosynthesis
1. RXN-8926 (rxn25238_c)
   3 H2O + H+ + Isobutyryl-CoA + 2 Malonyl-acyl-carrierprotein- ⇌ (E)-8-methyl-6-nonenoate + 4 O2 + CoA + 2 ACP  (cytosol)
2. rxn41088_c
   9 NADPH + 8 H+ + Isobutyryl-CoA + 2 Malonyl-acyl-carrierprotein- ⇌ 5 H2O + 9 NADP + CoA + 2 ACP + (E)-8-methyl-6-nonenoate  (cytosol)

iron reduction and absorption
1. RXN-9458.ce (rxn25583_c)
   2 Fe2+ [extracellular] ⇌ 2 Fe2+ [cytosol]

anaerobic aromatic compound degradation (Thauera aromatica)
1. phenylacetyl-CoA dehydrogenase (rxn35639_c), EC 1.17.5.1
   H2O + Phenylacetyl-CoA + 2 Ubiquinone-8 → Phenylglyoxylyl-CoA + 2 Ubiquinol-8  (cytosol)